One subsystem of 2764712.3 (emmamglass/ProbioticsAndWomensHealth), a genome-scale metabolic model of Lentihominibacter faecis: 3 reactions and 4 genes.
The model file names no subsystems; reactions are grouped by the subsystem or pathway that their identifiers have in BiGG, VMH, KEGG or MetaCyc, so a group may be only a fragment of its pathway.
Identifiers like amic:Ami3637_02250 are KEGG genes, often of other species, which seem to stand in for this genome's matching genes.

1. UDP-N-acetylmuramate:L-alanine ligase (ADP-forming), EC 6.3.2.8
   UDP-MurNAc + ATP + L-Alanine => UDP-N-acetylmuramoyl-L-alanine + ADP + Phosphate + H+  (cytosol)
   Genes: amic:Ami3637_02250 or metz:METMT2_0819

2. UDP-N-acetylmuramoyl-L-alanine:D-glutamate ligase(ADP-forming), EC 6.3.2.9
   UDP-N-acetylmuramoyl-L-alanine + ATP + D-Glutamate => UDP-N-acetylmuramoyl-L-alanyl-D-glutamate + ADP + Phosphate + H+  (cytosol)
   Genes: amij:EQM06_08810

3. Glutamate Racemase, EC 5.1.1.3
   L-Glutamate <=> D-Glutamate  (cytosol)
   Genes: euu:ADJ67_04160

Subsystem: D-Glutamine and D-glutamate metabolism